Glycerophospholipid metabolism in Caballeronia glathei DSM 50014 (part 1 of 2)
Subsystem of EMBL GEMs Caballeronia glathei DSM 50014, a genome-scale metabolic model of Caballeronia glathei DSM 50014. It holds 201 reactions and 28 genes.
The model file names no subsystems; reactions are grouped by the subsystem or pathway that their identifiers have in BiGG, VMH, KEGG or MetaCyc, so a group may be only a fragment of its pathway.

1. Acyl-(acyl carrier protein):phosphate acyltransferase (C12:0) (ACPPAT120)
   Dodecanoyl-ACP (n-C12:0ACP) + H+ + Phosphate -> Acyl carrier protein + Dodecanoly-phosphate (n-C12:0)  (cytosol)
   Genes: WP_035925420.1 or (WP_004197638.1 and WP_035925420.1)

2. Acyl-phosphate:glycerol-3-phosphate acyltransferase (C12:0) (APG3PAT120)
   Dodecanoly-phosphate (n-C12:0) + Glycerol 3-phosphate -> 1-dodecanoyl-sn-glycerol 3-phosphate + H+ + Phosphate  (cytosol)
   Genes: WP_035940993.1

3. 1-tetradecanoyl-sn-glycerol 3-phosphate O-acyltransferase (n-C12:0) (AGPAT120), EC 2.3.1.51
   1-dodecanoyl-sn-glycerol 3-phosphate + Dodecanoyl-ACP (n-C12:0ACP) -> Acyl carrier protein + 1,2-didodecanoyl-sn-glycerol 3-phosphate  (cytosol)
   Genes: WP_035927698.1 or WP_035940025.1

4. CDP-diacylglycerol synthetase (n-C12:0) (DASYN120), EC 2.7.7.41
   CTP + H+ + 1,2-didodecanoyl-sn-glycerol 3-phosphate -> CDP-1,2-didodecanoylglycerol + Diphosphate  (cytosol)
   Genes: WP_035938104.1

5. CDP-Diacylglycerol pyrophostatase (n-C12:0) (CDAPPA120), EC 3.6.1.26
   CDP-1,2-didodecanoylglycerol + H2O -> CMP + 2 H+ + 1,2-didodecanoyl-sn-glycerol 3-phosphate  (cytosol)
   Genes: WP_035930020.1

6. Phosphatidate phosphatase (n-C12:0) (PAPA120)
   H2O + 1,2-didodecanoyl-sn-glycerol 3-phosphate -> 1,2-Diacyl-sn-glycerol (didodecanoyl, n-C12:0) + Phosphate  (cytosol)

7. Diacylglycerol kinase (n-C12:0) (DAGK120)
   1,2-Diacyl-sn-glycerol (didodecanoyl, n-C12:0) + ATP -> ADP + H+ + 1,2-didodecanoyl-sn-glycerol 3-phosphate  (cytosol)
   Genes: WP_051672932.1

8. Phosphatidylglycerol synthase (n-C12:0) (PGSA120), EC 2.7.8.5
   CDP-1,2-didodecanoylglycerol + Glycerol 3-phosphate -> CMP + H+ + Phosphatidylglycerophosphate (didodecanoyl, n-C12:0)  (cytosol)
   Genes: WP_035925371.1

9. Phosphatidylglycerol phosphate phosphatase (n-C14:0) (PGPP120), EC 3.1.3.27
   H2O + Phosphatidylglycerophosphate (didodecanoyl, n-C12:0) -> Phosphatidylglycerol (didodecanoyl, n-C12:0) + Phosphate  (cytosol)
   Genes: WP_035927972.1

10. Phosphatidylserine syntase (n-C12:0) (PSSA120), EC 2.7.8.8
   CDP-1,2-didodecanoylglycerol + L-Serine -> CMP + H+ + Phosphatidylserine (didodecanoyl, n-C12:0)  (cytosol)
   Genes: WP_035924587.1

11. Phosphatidylserine decarboxylase (n-C12:0) (PSD120), EC 4.1.1.65
   H+ + Phosphatidylserine (didodecanoyl, n-C12:0) -> CO2 + Phosphatidylethanolamine (didodecanoyl, n-C12:0)  (cytosol)
   Genes: WP_035924586.1

12. Acylphosphatase (C12:0) (APH120)
   Dodecanoly-phosphate (n-C12:0) + H2O -> Dodecanoate (n-C12:0) + 2 H+ + Phosphate  (cytosol)
   Genes: WP_035927142.1

13. 2-acyl-glycerophospho-ethanolamine acyltransferase (n-C12:0) (2AGPEAT120)
   2-Acyl-sn-glycero-3-phosphoethanolamine (n-C12:0) + ATP + Dodecanoate (n-C12:0) -> AMP + Phosphatidylethanolamine (didodecanoyl, n-C12:0) + Diphosphate  (cytosol)
   Genes: WP_035924517.1

14. 2-acyl-glycerophospho-glycerol acyltransferase (n-C12:0) (2AGPGAT120)
   2-Acyl-sn-glycero-3-phosphoglycerol (n-C12:0) + ATP + Dodecanoate (n-C12:0) -> AMP + Phosphatidylglycerol (didodecanoyl, n-C12:0) + Diphosphate  (cytosol)
   Genes: WP_035924517.1

15. Acyl-(acyl carrier protein):phosphate acyltransferase (C14:0) (ACPPAT140)
   H+ + Myristoyl-ACP (n-C14:0ACP) + Phosphate -> Acyl carrier protein + Tetradecanoyl-phosphate (n-C14:0)  (cytosol)
   Genes: WP_035925420.1 or (WP_004197638.1 and WP_035925420.1)

16. Acyl-phosphate:glycerol-3-phosphate acyltransferase (C14:0) (APG3PAT140)
   Glycerol 3-phosphate + Tetradecanoyl-phosphate (n-C14:0) -> 1-tetradecanoyl-sn-glycerol 3-phosphate + H+ + Phosphate  (cytosol)
   Genes: WP_035940993.1

17. 1-tetradecanoyl-sn-glycerol 3-phosphate O-acyltransferase (n-C14:0) (AGPAT140), EC 2.3.1.51
   1-tetradecanoyl-sn-glycerol 3-phosphate + Myristoyl-ACP (n-C14:0ACP) -> Acyl carrier protein + 1,2-ditetradecanoyl-sn-glycerol 3-phosphate  (cytosol)
   Genes: WP_035927698.1 or WP_035940025.1

18. CDP-diacylglycerol synthetase (n-C14:0) (DASYN140), EC 2.7.7.41
   CTP + H+ + 1,2-ditetradecanoyl-sn-glycerol 3-phosphate -> CDP-1,2-ditetradecanoylglycerol + Diphosphate  (cytosol)

19. CDP-Diacylglycerol pyrophostatase (n-C14:0) (CDAPPA140), EC 3.6.1.26
   CDP-1,2-ditetradecanoylglycerol + H2O -> CMP + 2 H+ + 1,2-ditetradecanoyl-sn-glycerol 3-phosphate  (cytosol)
   Genes: WP_035930020.1

20. Phosphatidate phosphatase (n-C14:0) (PAPA140)
   H2O + 1,2-ditetradecanoyl-sn-glycerol 3-phosphate -> 1,2-Diacyl-sn-glycerol (ditetradecanoyl, n-C14:0) + Phosphate  (cytosol)

21. Diacylglycerol kinase (n-C14:0) (DAGK140)
   1,2-Diacyl-sn-glycerol (ditetradecanoyl, n-C14:0) + ATP -> ADP + H+ + 1,2-ditetradecanoyl-sn-glycerol 3-phosphate  (cytosol)
   Genes: WP_051672932.1

22. Phosphatidylglycerol synthase (n-C14:0) (PGSA140)
   CDP-1,2-ditetradecanoylglycerol + Glycerol 3-phosphate -> CMP + H+ + Phosphatidylglycerophosphate (ditetradecanoyl, n-C14:0)  (cytosol)
   Genes: WP_035925371.1

23. Phosphatidylglycerol phosphate phosphatase (n-C14:0) (PGPP140)
   H2O + Phosphatidylglycerophosphate (ditetradecanoyl, n-C14:0) -> Phosphatidylglycerol (ditetradecanoyl, n-C14:0) + Phosphate  (cytosol)
   Genes: WP_035927972.1

24. Phosphatidylserine syntase (n-C14:0) (PSSA140)
   CDP-1,2-ditetradecanoylglycerol + L-Serine -> CMP + H+ + Phosphatidylserine (ditetradecanoyl, n-C14:0)  (cytosol)

25. Phosphatidylserine decarboxylase (n-C14:0) (PSD140)
   H+ + Phosphatidylserine (ditetradecanoyl, n-C14:0) -> CO2 + Phosphatidylethanolamine (ditetradecanoyl, n-C14:0)  (cytosol)
   Genes: WP_035924586.1

26. Acylphosphatase (C14:0) (APH140)
   H2O + Tetradecanoyl-phosphate (n-C14:0) -> 2 H+ + Phosphate + Tetradecanoate (n-C14:0)  (cytosol)
   Genes: WP_035927142.1

27. 2-acyl-glycerophospho-ethanolamine acyltransferase (n-C14:0) (2AGPEAT140)
   2-Acyl-sn-glycero-3-phosphoethanolamine (n-C14:0) + ATP + Tetradecanoate (n-C14:0) -> AMP + Phosphatidylethanolamine (ditetradecanoyl, n-C14:0) + Diphosphate  (cytosol)
   Genes: WP_035924517.1

28. 2-acyl-glycerophospho-glycerol acyltransferase (n-C14:0) (2AGPGAT140)
   2-Acyl-sn-glycero-3-phosphoglycerol (n-C14:0) + ATP + Tetradecanoate (n-C14:0) -> AMP + Phosphatidylglycerol (ditetradecanoyl, n-C14:0) + Diphosphate  (cytosol)
   Genes: WP_035924517.1

29. Acyl-(acyl carrier protein):phosphate acyltransferase (C14:1) (ACPPAT141)
   H+ + Phosphate + Cis-tetradec-7-enoyl-[acyl-carrier protein] (n-C14:1) -> Acyl carrier protein + Tetradecanoyl-phosphate (n-C14:1)  (cytosol)
   Genes: WP_035925420.1 or (WP_004197638.1 and WP_035925420.1)

30. Acyl-phosphate:glycerol-3-phosphate acyltransferase (C14:1) (APG3PAT141)
   Glycerol 3-phosphate + Tetradecanoyl-phosphate (n-C14:1) -> 1-tetradec-7-enoyl-sn-glycerol 3-phosphate + H+ + Phosphate  (cytosol)
   Genes: WP_035940993.1

31. 1-tetradec-7-enoyl-sn-glycerol 3-phosphate O-acyltransferase (n-C14:1) (AGPAT141), EC 2.3.1.51
   1-tetradec-7-enoyl-sn-glycerol 3-phosphate + Cis-tetradec-7-enoyl-[acyl-carrier protein] (n-C14:1) -> Acyl carrier protein + 1,2-ditetradec-7-enoyl-sn-glycerol 3-phosphate  (cytosol)
   Genes: WP_035927698.1 or WP_035940025.1

32. CDP-diacylglycerol synthetase (n-C14:1) (DASYN141), EC 2.7.7.41
   CTP + H+ + 1,2-ditetradec-7-enoyl-sn-glycerol 3-phosphate -> CDP-1,2-ditetradec-7-enoylglycerol + Diphosphate  (cytosol)

33. CDP-Diacylglycerol pyrophostatase (n-C14:1) (CDAPPA141), EC 3.6.1.26
   CDP-1,2-ditetradec-7-enoylglycerol + H2O -> CMP + 2 H+ + 1,2-ditetradec-7-enoyl-sn-glycerol 3-phosphate  (cytosol)
   Genes: WP_035930020.1

34. Phosphatidate phosphatase (n-C14:1) (PAPA141)
   H2O + 1,2-ditetradec-7-enoyl-sn-glycerol 3-phosphate -> 1,2-Diacyl-sn-glycerol (ditetradec-7-enoyl, n-C14:1) + Phosphate  (cytosol)

35. Diacylglycerol kinase (n-C14:1) (DAGK141)
   1,2-Diacyl-sn-glycerol (ditetradec-7-enoyl, n-C14:1) + ATP -> ADP + H+ + 1,2-ditetradec-7-enoyl-sn-glycerol 3-phosphate  (cytosol)
   Genes: WP_051672932.1

36. Phosphatidylglycerol synthase (n-C14:1) (PGSA141)
   CDP-1,2-ditetradec-7-enoylglycerol + Glycerol 3-phosphate -> CMP + H+ + Phosphatidylglycerophosphate (ditetradec-7-enoyl, n-C14:1)  (cytosol)
   Genes: WP_035925371.1

37. Phosphatidylglycerol phosphate phosphatase (n-C14:1) (PGPP141)
   H2O + Phosphatidylglycerophosphate (ditetradec-7-enoyl, n-C14:1) -> Phosphatidylglycerol (ditetradec-7-enoyl, n-C14:1) + Phosphate  (cytosol)
   Genes: WP_035927972.1

38. Phosphatidylserine syntase (n-C14:1) (PSSA141)
   CDP-1,2-ditetradec-7-enoylglycerol + L-Serine -> CMP + H+ + Phosphatidylserine (ditetradec-7-enoyl, n-C14:1)  (cytosol)

39. Phosphatidylserine decarboxylase (n-C14:1) (PSD141)
   H+ + Phosphatidylserine (ditetradec-7-enoyl, n-C14:1) -> CO2 + Phosphatidylethanolamine (ditetradec-7-enoyl, n-C14:1)  (cytosol)
   Genes: WP_035924586.1

40. Acylphosphatase (C14:1) (APH141)
   H2O + Tetradecanoyl-phosphate (n-C14:1) -> 2 H+ + Phosphate + Tetradecenoate (n-C14:1)  (cytosol)
   Genes: WP_035927142.1

41. 2-acyl-glycerophospho-ethanolamine acyltransferase (n-C14:1) (2AGPEAT141)
   2-Acyl-sn-glycero-3-phosphoethanolamine (n-C14:1) + ATP + Tetradecenoate (n-C14:1) -> AMP + Phosphatidylethanolamine (ditetradec-7-enoyl, n-C14:1) + Diphosphate  (cytosol)
   Genes: WP_035924517.1

42. 2-acyl-glycerophospho-glycerol acyltransferase (n-C14:1) (2AGPGAT141)
   2-Acyl-sn-glycero-3-phosphoglycerol (n-C14:1) + ATP + Tetradecenoate (n-C14:1) -> AMP + Phosphatidylglycerol (ditetradec-7-enoyl, n-C14:1) + Diphosphate  (cytosol)
   Genes: WP_035924517.1

43. Acyl-(acyl carrier protein):phosphate acyltransferase (C16:0) (ACPPAT160)
   H+ + Palmitoyl-ACP (n-C16:0ACP) + Phosphate -> Acyl carrier protein + Hexadecanoyl-phosphate (n-C16:0)  (cytosol)
   Genes: WP_035925420.1 or (WP_004197638.1 and WP_035925420.1)

44. Acyl-phosphate:glycerol-3-phosphate acyltransferase (C16:0) (APG3PAT160)
   Glycerol 3-phosphate + Hexadecanoyl-phosphate (n-C16:0) -> 1-hexadecanoyl-sn-glycerol 3-phosphate + H+ + Phosphate  (cytosol)
   Genes: WP_035940993.1

45. 1-hexadecanoyl-sn-glycerol 3-phosphate O-acyltransferase (n-C16:0) (AGPAT160), EC 2.3.1.51
   1-hexadecanoyl-sn-glycerol 3-phosphate + Palmitoyl-ACP (n-C16:0ACP) -> Acyl carrier protein + 1,2-dihexadecanoyl-sn-glycerol 3-phosphate  (cytosol)
   Genes: WP_035927698.1 or WP_035940025.1

46. CDP-diacylglycerol synthetase (n-C16:0) (DASYN160), EC 2.7.7.41
   CTP + H+ + 1,2-dihexadecanoyl-sn-glycerol 3-phosphate -> CDP-1,2-dihexadecanoylglycerol + Diphosphate  (cytosol)
   Genes: WP_035938104.1

47. CDP-Diacylglycerol pyrophostatase (n-C16:0) (CDAPPA160), EC 3.6.1.26
   CDP-1,2-dihexadecanoylglycerol + H2O -> CMP + 2 H+ + 1,2-dihexadecanoyl-sn-glycerol 3-phosphate  (cytosol)
   Genes: WP_035930020.1

48. Phosphatidate phosphatase (n-C16:0) (PAPA160), EC 3.1.3.4
   H2O + 1,2-dihexadecanoyl-sn-glycerol 3-phosphate -> 1,2-Diacyl-sn-glycerol (dihexadecanoyl, n-C16:0) + Phosphate  (cytosol)
   Genes: WP_035927107.1

49. Diacylglycerol kinase (n-C16:0) (DAGK160), EC 2.7.1.107
   1,2-Diacyl-sn-glycerol (dihexadecanoyl, n-C16:0) + ATP -> ADP + H+ + 1,2-dihexadecanoyl-sn-glycerol 3-phosphate  (cytosol)
   Genes: WP_051672932.1

50. CDPPT160
   CDP-1,2-dihexadecanoylglycerol + Myo-Inositol -> CMP + H+ + Phosphatidyl 1D myo inositol  (cytosol)

51. Phosphatidylglycerol synthase (n-C16:0) (PGSA160), EC 2.7.8.5
   CDP-1,2-dihexadecanoylglycerol + Glycerol 3-phosphate -> CMP + H+ + Phosphatidylglycerophosphate (dihexadecanoyl, n-C16:0)  (cytosol)
   Genes: WP_035925371.1

52. Phosphatidylglycerol phosphate phosphatase (n-C16:0) (PGPP160), EC 3.1.3.27
   H2O + Phosphatidylglycerophosphate (dihexadecanoyl, n-C16:0) -> Phosphatidylglycerol (dihexadecanoyl, n-C16:0) + Phosphate  (cytosol)
   Genes: WP_035927972.1

53. Phosphatidylserine syntase (n-C16:0) (PSSA160), EC 2.7.8.8
   CDP-1,2-dihexadecanoylglycerol + L-Serine -> CMP + H+ + Phosphatidylserine (dihexadecanoyl, n-C16:0)  (cytosol)
   Genes: WP_035924587.1

54. Phosphatidylserine decarboxylase (n-C16:0) (PSD160), EC 4.1.1.65
   H+ + Phosphatidylserine (dihexadecanoyl, n-C16:0) -> CO2 + Phosphatidylethanolamine (dihexadecanoyl, n-C16:0)  (cytosol)
   Genes: WP_035924586.1

55. Acylphosphatase (C16:0) (APH160)
   H2O + Hexadecanoyl-phosphate (n-C16:0) -> 2 H+ + Hexadecanoate (n-C16:0) + Phosphate  (cytosol)
   Genes: WP_035927142.1

56. 2-acyl-glycerophospho-ethanolamine acyltransferase (n-C16:0) (2AGPEAT160), EC 2.3.1.40
   2-Acyl-sn-glycero-3-phosphoethanolamine (n-C16:0) + ATP + Hexadecanoate (n-C16:0) -> AMP + Phosphatidylethanolamine (dihexadecanoyl, n-C16:0) + Diphosphate  (cytosol)
   Genes: WP_035924517.1

57. 2-acyl-glycerophospho-glycerol acyltransferase (n-C16:0) (2AGPGAT160)
   2-Acyl-sn-glycero-3-phosphoglycerol (n-C16:0) + ATP + Hexadecanoate (n-C16:0) -> AMP + Phosphatidylglycerol (dihexadecanoyl, n-C16:0) + Diphosphate  (cytosol)
   Genes: WP_035924517.1

58. Acyl-(acyl carrier protein):phosphate acyltransferase (C16:1) (ACPPAT161)
   H+ + Cis-hexadec-9-enoyl-[acyl-carrier protein] (n-C16:1) + Phosphate -> Acyl carrier protein + Hexadecanoyl-phosphate (n-C16:1)  (cytosol)
   Genes: WP_035925420.1 or (WP_004197638.1 and WP_035925420.1)

59. Acyl-phosphate:glycerol-3-phosphate acyltransferase (C16:1) (APG3PAT161)
   Glycerol 3-phosphate + Hexadecanoyl-phosphate (n-C16:1) -> 1-hexadec-9-enoyl-sn-glycerol 3-phosphate + H+ + Phosphate  (cytosol)
   Genes: WP_035940993.1

60. 1-hexadec-7-enoyl-sn-glycerol 3-phosphate O-acyltransferase (n-C16:1) (AGPAT161), EC 2.3.1.51
   1-hexadec-9-enoyl-sn-glycerol 3-phosphate + Cis-hexadec-9-enoyl-[acyl-carrier protein] (n-C16:1) -> Acyl carrier protein + 1,2-dihexadec-9-enoyl-sn-glycerol 3-phosphate  (cytosol)
   Genes: WP_035927698.1 or WP_035940025.1

61. CDP-diacylglycerol synthetase (n-C16:1) (DASYN161), EC 2.7.7.41
   CTP + H+ + 1,2-dihexadec-9-enoyl-sn-glycerol 3-phosphate -> CDP-1,2-dihexadec-9-enoylglycerol + Diphosphate  (cytosol)
   Genes: WP_035938104.1

62. CDP-Diacylglycerol pyrophostatase (n-C16:1) (CDAPPA161), EC 3.6.1.26
   CDP-1,2-dihexadec-9-enoylglycerol + H2O -> CMP + 2 H+ + 1,2-dihexadec-9-enoyl-sn-glycerol 3-phosphate  (cytosol)
   Genes: WP_035930020.1

63. Phosphatidate phosphatase (n-C16:1) (PAPA161)
   H2O + 1,2-dihexadec-9-enoyl-sn-glycerol 3-phosphate -> 1,2-Diacyl-sn-glycerol (dihexadec-9-enoyl, n-C16:1) + Phosphate  (cytosol)

64. Diacylglycerol kinase (n-C16:1) (DAGK161)
   1,2-Diacyl-sn-glycerol (dihexadec-9-enoyl, n-C16:1) + ATP -> ADP + H+ + 1,2-dihexadec-9-enoyl-sn-glycerol 3-phosphate  (cytosol)
   Genes: WP_051672932.1

65. Phosphatidylglycerol synthase (n-C16:1) (PGSA161), EC 2.7.8.5
   CDP-1,2-dihexadec-9-enoylglycerol + Glycerol 3-phosphate -> CMP + H+ + Phosphatidylglycerophosphate (dihexadec-9-enoyl, n-C16:1)  (cytosol)
   Genes: WP_035925371.1

66. Phosphatidylglycerol phosphate phosphatase (n-C16:1) (PGPP161), EC 3.1.3.27
   H2O + Phosphatidylglycerophosphate (dihexadec-9-enoyl, n-C16:1) -> Phosphatidylglycerol (dihexadec-9-enoyl, n-C16:1) + Phosphate  (cytosol)
   Genes: WP_035927972.1

67. Phosphatidylserine syntase (n-C16:1) (PSSA161), EC 2.7.8.8
   CDP-1,2-dihexadec-9-enoylglycerol + L-Serine -> CMP + H+ + Phosphatidylserine (dihexadec-9-enoyl, n-C16:1)  (cytosol)
   Genes: WP_035924587.1

68. Phosphatidylserine decarboxylase (n-C16:1) (PSD161), EC 4.1.1.65
   H+ + Phosphatidylserine (dihexadec-9-enoyl, n-C16:1) -> CO2 + Phosphatidylethanolamine (dihexadec-9enoyl, n-C16:1)  (cytosol)
   Genes: WP_035924586.1

69. Acylphosphatase (C16:1) (APH161)
   H2O + Hexadecanoyl-phosphate (n-C16:1) -> 2 H+ + Hexadecenoate (n-C16:1) + Phosphate  (cytosol)
   Genes: WP_035927142.1

70. 2-acyl-glycerophospho-ethanolamine acyltransferase (n-C16:1) (2AGPEAT161)
   2-Acyl-sn-glycero-3-phosphoethanolamine (n-C16:1) + ATP + Hexadecenoate (n-C16:1) -> AMP + Phosphatidylethanolamine (dihexadec-9enoyl, n-C16:1) + Diphosphate  (cytosol)
   Genes: WP_035924517.1

71. 2-acyl-glycerophospho-glycerol acyltransferase (n-C16:1) (2AGPGAT161)
   2-Acyl-sn-glycero-3-phosphoglycerol (n-C16:1) + ATP + Hexadecenoate (n-C16:1) -> AMP + Phosphatidylglycerol (dihexadec-9-enoyl, n-C16:1) + Diphosphate  (cytosol)
   Genes: WP_035924517.1

72. Acyl-(acyl carrier protein):phosphate acyltransferase (C18:0) (ACPPAT180)
   H+ + Octadecanoyl-ACP (n-C18:0ACP) + Phosphate -> Acyl carrier protein + Octadecanoyl-phosphate (n-C18:0)  (cytosol)
   Genes: WP_035925420.1 or (WP_004197638.1 and WP_035925420.1)

73. Acyl-phosphate:glycerol-3-phosphate acyltransferase (C18:0) (APG3PAT180)
   Glycerol 3-phosphate + Octadecanoyl-phosphate (n-C18:0) -> 1-octadecanoyl-sn-glycerol 3-phosphate + H+ + Phosphate  (cytosol)
   Genes: WP_035940993.1

74. 1-octadecanoyl-sn-glycerol 3-phosphate O-acyltransferase (n-C18:0) (AGPAT180), EC 2.3.1.51
   1-octadecanoyl-sn-glycerol 3-phosphate + Octadecanoyl-ACP (n-C18:0ACP) -> Acyl carrier protein + 1,2-dioctadecanoyl-sn-glycerol 3-phosphate  (cytosol)
   Genes: WP_035927698.1 or WP_035940025.1

75. CDP-diacylglycerol synthetase (n-C18:0) (DASYN180), EC 2.7.7.41
   CTP + H+ + 1,2-dioctadecanoyl-sn-glycerol 3-phosphate -> CDP-1,2-dioctadecanoylglycerol + Diphosphate  (cytosol)
   Genes: WP_035938104.1

76. CDP-Diacylglycerol pyrophostatase (n-C18:0) (CDAPPA180), EC 3.6.1.26
   CDP-1,2-dioctadecanoylglycerol + H2O -> CMP + 2 H+ + 1,2-dioctadecanoyl-sn-glycerol 3-phosphate  (cytosol)
   Genes: WP_035930020.1

77. Phosphatidate phosphatase (n-C18:0) (PAPA180)
   H2O + 1,2-dioctadecanoyl-sn-glycerol 3-phosphate -> 1,2-Diacyl-sn-glycerol (dioctadecanoyl, n-C18:0) + Phosphate  (cytosol)

78. Diacylglycerol kinase (n-C18:0) (DAGK180)
   1,2-Diacyl-sn-glycerol (dioctadecanoyl, n-C18:0) + ATP -> ADP + H+ + 1,2-dioctadecanoyl-sn-glycerol 3-phosphate  (cytosol)
   Genes: WP_051672932.1

79. Phosphatidylglycerol synthase (n-C18:0) (PGSA180), EC 2.7.8.5
   CDP-1,2-dioctadecanoylglycerol + Glycerol 3-phosphate -> CMP + H+ + Phosphatidylglycerophosphate (dioctadecanoyl, n-C18:0)  (cytosol)
   Genes: WP_035925371.1

80. Phosphatidylglycerol phosphate phosphatase (n-C18:0) (PGPP180), EC 3.1.3.27
   H2O + Phosphatidylglycerophosphate (dioctadecanoyl, n-C18:0) -> Phosphatidylglycerol (dioctadecanoyl, n-C18:0) + Phosphate  (cytosol)
   Genes: WP_035927972.1

81. Phosphatidylserine syntase (n-C18:0) (PSSA180), EC 2.7.8.8
   CDP-1,2-dioctadecanoylglycerol + L-Serine -> CMP + H+ + Phosphatidylserine (dioctadecanoyl, n-C18:0)  (cytosol)
   Genes: WP_035924587.1

82. Phosphatidylserine decarboxylase (n-C18:0) (PSD180), EC 4.1.1.65
   H+ + Phosphatidylserine (dioctadecanoyl, n-C18:0) -> CO2 + Phosphatidylethanolamine (dioctadecanoyl, n-C18:0)  (cytosol)
   Genes: WP_035924586.1

83. Acylphosphatase (C18:0) (APH180)
   H2O + Octadecanoyl-phosphate (n-C18:0) -> 2 H+ + Octadecanoate (n-C18:0) + Phosphate  (cytosol)
   Genes: WP_035927142.1

84. 2-acyl-glycerophospho-ethanolamine acyltransferase (n-C18:0) (2AGPEAT180), EC 2.3.1.40
   2-Acyl-sn-glycero-3-phosphoethanolamine (n-C18:0) + ATP + Octadecanoate (n-C18:0) -> AMP + Phosphatidylethanolamine (dioctadecanoyl, n-C18:0) + Diphosphate  (cytosol)
   Genes: WP_035924517.1

85. 2-acyl-glycerophospho-glycerol acyltransferase (n-C18:0) (2AGPGAT180)
   2-Acyl-sn-glycero-3-phosphoglycerol (n-C18:0) + ATP + Octadecanoate (n-C18:0) -> AMP + Phosphatidylglycerol (dioctadecanoyl, n-C18:0) + Diphosphate  (cytosol)
   Genes: WP_035924517.1

86. Acyl-(acyl carrier protein):phosphate acyltransferase (C18:1) (ACPPAT181)
   H+ + Cis-octadec-11-enoyl-[acyl-carrier protein] (n-C18:1) + Phosphate -> Acyl carrier protein + Octadecanoyl-phosphate (n-C18:1)  (cytosol)
   Genes: WP_035925420.1 or (WP_004197638.1 and WP_035925420.1)

87. Acyl-phosphate:glycerol-3-phosphate acyltransferase (C18:1) (APG3PAT181)
   Glycerol 3-phosphate + Octadecanoyl-phosphate (n-C18:1) -> 1-octadec-11-enoyl-sn-glycerol 3-phosphate + H+ + Phosphate  (cytosol)
   Genes: WP_035940993.1

88. 1-octadec-7-enoyl-sn-glycerol 3-phosphate O-acyltransferase (n-C18:1) (AGPAT181), EC 2.3.1.51
   1-octadec-11-enoyl-sn-glycerol 3-phosphate + Cis-octadec-11-enoyl-[acyl-carrier protein] (n-C18:1) -> Acyl carrier protein + 1,2-dioctadec-11-enoyl-sn-glycerol 3-phosphate  (cytosol)
   Genes: WP_035927698.1 or WP_035940025.1

89. CDP-diacylglycerol synthetase (n-C18:1) (DASYN181), EC 2.7.7.41
   CTP + H+ + 1,2-dioctadec-11-enoyl-sn-glycerol 3-phosphate -> CDP-1,2-dioctadec-11-enoylglycerol + Diphosphate  (cytosol)
   Genes: WP_035938104.1

90. CDP-Diacylglycerol pyrophostatase (n-C18:1) (CDAPPA181), EC 3.6.1.26
   CDP-1,2-dioctadec-11-enoylglycerol + H2O -> CMP + 2 H+ + 1,2-dioctadec-11-enoyl-sn-glycerol 3-phosphate  (cytosol)
   Genes: WP_035930020.1

91. Phosphatidate phosphatase (n-C18:1) (PAPA181)
   H2O + 1,2-dioctadec-11-enoyl-sn-glycerol 3-phosphate -> 1,2-Diacyl-sn-glycerol (dioctadec-11-enoyl, n-C18:1) + Phosphate  (cytosol)

92. Diacylglycerol kinase (n-C18:1) (DAGK181)
   1,2-Diacyl-sn-glycerol (dioctadec-11-enoyl, n-C18:1) + ATP -> ADP + H+ + 1,2-dioctadec-11-enoyl-sn-glycerol 3-phosphate  (cytosol)
   Genes: WP_051672932.1

93. Phosphatidylglycerol synthase (n-C18:1) (PGSA181), EC 2.7.8.5
   CDP-1,2-dioctadec-11-enoylglycerol + Glycerol 3-phosphate -> CMP + H+ + Phosphatidylglycerophosphate (dioctadec-11-enoyl, n-C18:1)  (cytosol)
   Genes: WP_035925371.1

94. Phosphatidylglycerol phosphate phosphatase (n-C18:1) (PGPP181), EC 3.1.3.27
   H2O + Phosphatidylglycerophosphate (dioctadec-11-enoyl, n-C18:1) -> Phosphatidylglycerol (dioctadec-11-enoyl, n-C18:1) + Phosphate  (cytosol)
   Genes: WP_035927972.1

95. Phosphatidylserine syntase (n-C18:1) (PSSA181), EC 2.7.8.8
   CDP-1,2-dioctadec-11-enoylglycerol + L-Serine -> CMP + H+ + Phosphatidylserine (dioctadec-11-enoyl, n-C18:1)  (cytosol)
   Genes: WP_035924587.1

96. Phosphatidylserine decarboxylase (n-C18:1) (PSD181), EC 4.1.1.65
   H+ + Phosphatidylserine (dioctadec-11-enoyl, n-C18:1) -> CO2 + Phosphatidylethanolamine (dioctadec-11-enoyl, n-C18:1)  (cytosol)
   Genes: WP_035924586.1

97. Acylphosphatase (C18:1) (APH181)
   H2O + Octadecanoyl-phosphate (n-C18:1) -> 2 H+ + Octadecenoate (n-C18:1) + Phosphate  (cytosol)
   Genes: WP_035927142.1

98. 2-acyl-glycerophospho-ethanolamine acyltransferase (n-C18:1) (2AGPEAT181)
   2-Acyl-sn-glycero-3-phosphoethanolamine (n-C18:1) + ATP + Octadecenoate (n-C18:1) -> AMP + Phosphatidylethanolamine (dioctadec-11-enoyl, n-C18:1) + Diphosphate  (cytosol)
   Genes: WP_035924517.1

99. 2-acyl-glycerophospho-glycerol acyltransferase (n-C18:1) (2AGPGAT181)
   2-Acyl-sn-glycero-3-phosphoglycerol (n-C18:1) + ATP + Octadecenoate (n-C18:1) -> AMP + Phosphatidylglycerol (dioctadec-11-enoyl, n-C18:1) + Diphosphate  (cytosol)
   Genes: WP_035924517.1

100. Glycerophosphodiester phosphodiesterase (Glycerophosphocholine) (GPDDA1), EC 3.1.4.46
   Sn-Glycero-3-phosphocholine + H2O -> Choline + Glycerol 3-phosphate + H+  (cytosol)
   Genes: WP_035930941.1 or WP_035939609.1 or WP_051673058.1

101. Glycerol-3-phosphate acyltransferase (C12:0) (G3PAT120), EC 2.3.1.15
   Dodecanoyl-ACP (n-C12:0ACP) + Glycerol 3-phosphate -> 1-dodecanoyl-sn-glycerol 3-phosphate + Acyl carrier protein  (cytosol)
   Genes: WP_035925420.1

102. Glycerol-3-phosphate acyltransferase (C14:0) (G3PAT140), EC 2.3.1.15
   Glycerol 3-phosphate + Myristoyl-ACP (n-C14:0ACP) -> 1-tetradecanoyl-sn-glycerol 3-phosphate + Acyl carrier protein  (cytosol)
   Genes: WP_035925420.1

103. Glycerol-3-phosphate acyltransferase (C16:0) (G3PAT160), EC 2.3.1.15
   Glycerol 3-phosphate + Palmitoyl-ACP (n-C16:0ACP) -> 1-hexadecanoyl-sn-glycerol 3-phosphate + Acyl carrier protein  (cytosol)
   Genes: WP_035925420.1

104. Glycerol-3-phosphate acyltransferase (C16:1) (G3PAT161), EC 2.3.1.15
   Glycerol 3-phosphate + Cis-hexadec-9-enoyl-[acyl-carrier protein] (n-C16:1) -> 1-hexadec-9-enoyl-sn-glycerol 3-phosphate + Acyl carrier protein  (cytosol)
   Genes: WP_035925420.1

105. Glycerol-3-phosphate acyltransferase (C18:0) (G3PAT180), EC 2.3.1.15
   Glycerol 3-phosphate + Octadecanoyl-ACP (n-C18:0ACP) -> 1-octadecanoyl-sn-glycerol 3-phosphate + Acyl carrier protein  (cytosol)
   Genes: WP_035925420.1

106. Glycerol-3-phosphate acyltransferase (C18:1) (G3PAT181), EC 2.3.1.15
   Glycerol 3-phosphate + Cis-octadec-11-enoyl-[acyl-carrier protein] (n-C18:1) -> 1-octadec-11-enoyl-sn-glycerol 3-phosphate + Acyl carrier protein  (cytosol)
   Genes: WP_035925420.1